Nucleotide metabolism > purines > ribonucleotide (RN) anabolism > glycinamide RN transformylase
Davidia involucrata, MapMan bin assignment (PLAZA 5.0)

Identifier: 6.1.1.3
Parent bin: Nucleotide metabolism > purines > ribonucleotide (RN) anabolism

Genes assigned to this bin (1):
- Dinv13961
